# Methane metabolism - Psilocybe cubensis (magic mushroom)
KEGG pathway pcub00680
Organism: Psilocybe cubensis (magic mushroom) (Eukaryotes > Fungi > Basidiomycetes > Agaricomycetes)
Projected from a reference pathway through KEGG orthologs, so not all of it need apply to this organism.
Only part of this genome's gene assignments is listed here.
Class: Metabolism > Energy metabolism

Formaldehyde assimilation, xylulose monophosphate pathway (module M00344, partly present)
(1) Formaldehyde => Glycerone. Reaction R01440.
(2) Glycerone => Glycerone phosphate. ATP + Glycerone <=> ADP + Glycerone phosphate (R01011, EC 2.7.1.29). Catalysed by triose/dihydroxyacetone kinase / FAD-AMP lyase (cyclizing): JR316_0012701.
(3) Glycerone phosphate <=> D-Fructose 1,6-bisphosphate. D-Fructose 1,6-bisphosphate <=> Glycerone phosphate + D-Glyceraldehyde 3-phosphate (R01068, EC 4.1.2.13). Catalysed by fructose-bisphosphate aldolase, class II: JR316_0005274, JR316_0012365.
(4) D-Fructose 1,6-bisphosphate => D-Fructose 6-phosphate. D-Fructose 1,6-bisphosphate + H2O <=> D-Fructose 6-phosphate + Orthophosphate (R00762, EC 3.1.3.11). Catalysed by fructose-1,6-bisphosphatase I: JR316_0003759.

Serine biosynthesis, glycerate-3P => serine (module M00020, partly present)
(1) 3-Phospho-D-glycerate => 3-Phosphonooxypyruvate. 3-Phospho-D-glycerate + NAD+ <=> 3-Phosphonooxypyruvate + NADH + H+ (R01513, EC 1.1.1.95). Catalysed by D-3-phosphoglycerate dehydrogenase / 2-oxoglutarate reductase: JR316_0001064.
(2) 3-Phosphonooxypyruvate => O-Phospho-L-serine. O-Phospho-L-serine + 2-Oxoglutarate <=> 3-Phosphonooxypyruvate + L-Glutamate (R04173, EC 2.6.1.52). Catalysed by phosphoserine aminotransferase: JR316_0003481.
(3) O-Phospho-L-serine => L-Serine. Reaction R00582.

Further reactions
  Glycine => L-Serine. 5,10-Methylenetetrahydrofolate + Glycine + H2O <=> Tetrahydrofolate + L-Serine (R00945, EC 2.1.2.1). Catalysed by glycine hydroxymethyltransferase: JR316_0010226.
  L-Serine => Hydroxypyruvate. L-Serine + Glyoxylate <=> Hydroxypyruvate + Glycine (R00588, EC 2.6.1.45). Catalysed by alanine-glyoxylate transaminase / serine-glyoxylate transaminase / serine-pyruvate transaminase: JR316_0008261, JR316_0008265.
  2-Phospho-D-glycerate <=> Phosphoenolpyruvate. 2-Phospho-D-glycerate <=> Phosphoenolpyruvate + H2O (R00658, EC 4.2.1.11). Catalysed by enolase 1/2/3: JR316_0000518, JR316_0000519.
  Acetate <=> Acetyl phosphate. ATP + Acetate <=> ADP + Acetyl phosphate (R00315, EC 2.7.2.1). Catalysed by acetate kinase: JR316_0006037.
  Acetate <=> Acetyl-CoA. ATP + Acetate + CoA <=> AMP + Diphosphate + Acetyl-CoA (R00235, EC 6.2.1.1). Catalysed by acetyl-CoA synthetase: JR316_0012920.
  D-Fructose 6-phosphate => D-Fructose 1,6-bisphosphate. ATP + D-Fructose 6-phosphate <=> ADP + D-Fructose 1,6-bisphosphate (R00756, EC 2.7.1.11). Catalysed by 6-phosphofructokinase 1: JR316_0005938.
  L-Serine => 5,10-Methylenetetrahydromethanopterin. L-Serine + 5,6,7,8-Tetrahydromethanopterin <=> 5,10-Methylenetetrahydromethanopterin + Glycine + H2O (R09099, EC 2.1.2.1). Catalysed by glycine hydroxymethyltransferase: JR316_0010226.
  2-Phospho-D-glycerate <=> 3-Phospho-D-glycerate (R01518, EC 5.4.2.12). Catalysed by 2,3-bisphosphoglycerate-independent phosphoglycerate mutase: JR316_0007656.
  Formate => CO2. Formate + NAD+ <=> H+ + CO2 + NADH (R00519, EC 1.17.1.9). Catalysed by formate dehydrogenase: JR316_0002015.
  S-(Hydroxymethyl)glutathione => S-Formylglutathione. S-(Hydroxymethyl)glutathione + NAD+ <=> S-Formylglutathione + NADH + H+ (R06983, EC 1.1.1.284). Catalysed by S-(hydroxymethyl)glutathione dehydrogenase / alcohol dehydrogenase: JR316_0004541.
  S-Formylglutathione => Formate. S-Formylglutathione + H2O <=> Formate + Glutathione (R00527, EC 3.1.2.12). Catalysed by S-formylglutathione hydrolase: JR316_0000638.
  Methanol => Formaldehyde. Methanol + Oxygen <=> Formaldehyde + Hydrogen peroxide (R00608, EC 1.1.3.13). Catalysed by alcohol oxidase: JR316_0005765, JR316_0005766, JR316_0012151.
